Aeromonas caviae GSH8M-1
========================

Carbohydrate-active enzymes of this genome, by CAZy family (locus or protein name [GenBank protein]).
Taxonomy ID: 648
Lineage: cellular organisms; Bacteria; Pseudomonadati; Pseudomonadota; Gammaproteobacteria; Aeromonadales; Aeromonadaceae; Aeromonas
Glycoside Hydrolases (GH) in 48 proteins; GlycosylTransferases (GT) in 36 proteins; Carbohydrate Esterases (CE) in 3 proteins; Auxiliary Activitys (AA) in 1 proteins; Carbohydrate-Binding Modules (CBM) in 14 proteins

GH1
  ACGSH8M1_018620 (fragment) [BBG89196.1]
  ACGSH8M1_019740 [BBG89308.1]
  ACGSH8M1_024080 (BglA) [BBG89742.1]
  ACGSH8M1_018610 (fragment) [BBG89195.1]
GH2
  ACGSH8M1_039800 (LacZ) [BBG91314.1]
  ACGSH8M1_001160 [BBG87450.1]
GH3
  ACGSH8M1_019780 [BBG89312.1]
GH8
  ACGSH8M1_006510 (BcsZ) [BBG87985.1]
  ACGSH8M1_038330 (WssD) [BBG91167.1]
GH9
  ACGSH8M1_012160 [BBG88550.1]
GH13
  ACGSH8M1_037690 [BBG91103.1]
  ACGSH8M1_018950 (fragment) [BBG89229.1]
  ACGSH8M1_031300 (MalS) [BBG90464.1]
  ACGSH8M1_036630 (TreC) [BBG90997.1]
  ACGSH8M1_018920 (fragment) [BBG89226.1]
  ACGSH8M1_034840 [BBG90818.1]
GH18+CBM5+CBM5
  ACGSH8M1_033210 [BBG90655.1]
GH19
  ACGSH8M1_022170 [BBG89551.1]
GH20
  ACGSH8M1_012140 [BBG88548.1]
  ACGSH8M1_013680 [BBG88702.1]
GH23
  ACGSH8M1_033390 [BBG90673.1]
  ACGSH8M1_030460 [BBG90380.1]
  ACGSH8M1_023040 [BBG89638.1]
  ACGSH8M1_013950 (SlT) [BBG88729.1]
  ACGSH8M1_002710 [BBG87605.1]
  ACGSH8M1_036190 [BBG90953.1]
  ACGSH8M1_024680 (MltF) [BBG89802.1]
GH23+CBM50+CBM50+CBM50
  ACGSH8M1_014010 [BBG88735.1]
GH32
  ACGSH8M1_029170 [BBG90251.1]
GH36
  ACGSH8M1_017870 [BBG89121.1]
GH63
  ACGSH8M1_011980 [BBG88532.1]
GH73
  ACGSH8M1_027270 (FlgJ) [BBG90061.1]
GH77
  ACGSH8M1_006900 (MalQ) [BBG88024.1]
GH84
  ACGSH8M1_013180 [BBG88652.1]
GH102
  ACGSH8M1_021990 (MltA) [BBG89533.1]
GH103
  ACGSH8M1_010650 (Mltβ-2) [BBG88399.1]
  ACGSH8M1_020100 (fragment) [BBG89344.1]
  ACGSH8M1_013800 (Mltβ-1) [BBG88714.1]
  ACGSH8M1_020110 (fragment) [BBG89345.1]
GH108
  ACGSH8M1_p11060 [BBG91651.1]
GHnc
  ACGSH8M1_005950 [BBG87929.1]
  ACGSH8M1_p11510 [BBG91696.1]
  ACGSH8M1_021180 [BBG89452.1]
GT1
  ACGSH8M1_034030 [BBG90737.1]
GT2
  ACGSH8M1_040740 [BBG91408.1]
  ACGSH8M1_038340 [BBG91168.1]
  ACGSH8M1_033380 [BBG90672.1]
  ACGSH8M1_027910 [BBG90125.1]
  ACGSH8M1_006490 (BcsA) [BBG87983.1]
  ACGSH8M1_015860 [BBG88920.1]
  ACGSH8M1_027870 [BBG90121.1]
  ACGSH8M1_028010 [BBG90135.1]
  ACGSH8M1_031270 [BBG90461.1]
GT4
  ACGSH8M1_015990 [BBG88933.1]
  ACGSH8M1_015900 [BBG88924.1]
  ACGSH8M1_015980 [BBG88932.1]
GT4+CE4
  ACGSH8M1_000850 [BBG87419.1]
GT5
  ACGSH8M1_036320 (GlgA) [BBG90966.1]
GT9
  ACGSH8M1_040750 [BBG91409.1]
  ACGSH8M1_000880 [BBG87422.1]
  ACGSH8M1_000890 [BBG87423.1]
  ACGSH8M1_040730 (RfaF) [BBG91407.1]
GT19
  ACGSH8M1_031510 (LpxB) [BBG90485.1]
GT25
  ACGSH8M1_000870 [BBG87421.1]
GT28
  ACGSH8M1_004220 (MurG) [BBG87756.1]
GT30
  ACGSH8M1_040720 (WaaA) [BBG91406.1]
GT35
  ACGSH8M1_022790 [BBG89613.1]
GT51
  ACGSH8M1_015620 (PbpC) [BBG88896.1]
  ACGSH8M1_020040 (MtgA) [BBG89338.1]
  ACGSH8M1_034320 (MrcB) [BBG90766.1]
  ACGSH8M1_038630 (fragment) [BBG91197.1]
  ACGSH8M1_011280 (MrcA) [BBG88462.1]
GT104
  ACGSH8M1_010990 [BBG88433.1]
GT119
  ACGSH8M1_004210 (FtsW) [BBG87755.1]
  ACGSH8M1_010660 (MrdB) [BBG88400.1]
GT121
  ACGSH8M1_000860 [BBG87420.1]
GT123
  ACGSH8M1_027920 [BBG90126.1]
GTnc
  ACGSH8M1_015770 [BBG88911.1]
  ACGSH8M1_031290 [BBG90463.1]
CE9
  ACGSH8M1_013650 (Nagα-2) [BBG88699.1]
CE11
  ACGSH8M1_004270 (LpxC) [BBG87761.1]
AA10+CBM73
  ACGSH8M1_006350 [BBG87969.1]
CBM34+GH13
  ACGSH8M1_040340 [BBG91368.1]
CBM41+CBM48+GH13
  ACGSH8M1_006560 [BBG87990.1]
CBM48+GH13
  ACGSH8M1_006910 (GlgB) [BBG88025.1]
  ACGSH8M1_006920 (Glgx-2) [BBG88026.1]
CBM50
  ACGSH8M1_033680 [BBG90702.1]
  ACGSH8M1_001670 [BBG87501.1]
CBM50+CBM50
  ACGSH8M1_034930 (NlpD) [BBG90827.1]
CBM73+GH18+CBM5
  ACGSH8M1_008860 [BBG88220.1]
CBMnc
  ACGSH8M1_000300 [BBG87364.1]